A KEGG organism pathway
Organism: Chondrus crispus (carragheen) (Eukaryotes > Plants > Red algae > Florideophyceae)
Derived from the reference map by orthology, which does not show that the pathway is active here.
Only part of this genome's gene assignments is listed here.

Interactions and regulation (reference wiring, genes placed by orthology)
Key: -> activation, -| inhibition, => induced expression, =| repressed expression, --- binding, -+- dissociation, ..> indirect effect, -/- lost interaction, ... state change.
CHC_T00009201001 [RAN] --- CHC_T00009059001 [XPO1]

Genes
CHC_T00009270001: probable histone acetyltransferase GCN5 [K06062; EC 2.3.1.48]
CHC_T00009201001: small GTP-binding protein of Ran family [K07936]
CHC_T00007534001: hypothetical protein [K11648]
CHC_T00004599001: hypothetical protein [K12183]
CHC_T00000673001: hypothetical protein [K12194]
CHC_T00005160001: hypothetical protein [K12200]
CHC_T00009059001: exportin 1 (Xpo1) [K14290]

Name of this pathway: Viral life cycle - HIV-1 - Chondrus crispus (carragheen)
KEGG pathway ccp03250
Class: Genetic Information Processing > Information processing in viruses
